Organism: Pseudoteredinibacter isoporae. Proteins placed by automatic annotation (unreviewed entries).

Member: phosphatidylglycerol--prolipoprotein diacylglyceryl transferase (EC 2.5.1.145). Genes: lgt (HNR48_000727, A0A7X0JQJ2)
  L-cysteinyl-[prolipoprotein] + a 1,2-diacyl-sn-glycero-3-phospho-(1'-sn-glycerol) = an S-1,2-diacyl-sn-glyceryl-L-cysteinyl-[prolipoprotein] + sn-glycerol 1-phosphate + H(+) [RHEA:56712]

Pathway: lipoprotein biosynthesis (diacylglyceryl transfer) (protein modification) in Pseudoteredinibacter isoporae.
